L-proline biosynthesis in Cucumis sativus

Class: Amino-acid biosynthesis. Proteins placed by automatic annotation (unreviewed entries).

Sub-pathway: L-glutamate 5-semialdehyde from L-glutamate
Step 2 of 2: glutamate-5-semialdehyde dehydrogenase (EC 1.2.1.41); glutamate 5-kinase (EC 2.7.2.11). Genes: Csa_6G008780 (A0A0A0KBH3), Csa_3G733920 (A0A0A0LAF9), A0A2D0UVX8
  L-glutamate 5-semialdehyde + phosphate + NADP(+) = L-glutamyl 5-phosphate + NADPH + H(+) [RHEA:19541]
  L-glutamate + ATP = L-glutamyl 5-phosphate + ADP [RHEA:14877]

Sub-pathway: L-glutamate 5-semialdehyde from L-ornithine
Step 1 of 1: ornithine aminotransferase (EC 2.6.1.13). Genes: Csa_1G025890 (A0A0A0LQ27)
  a 2-oxocarboxylate + L-ornithine = L-glutamate 5-semialdehyde + an L-alpha-amino acid [RHEA:13877]

Sub-pathway: L-proline from L-glutamate 5-semialdehyde
Step 1 of 1: pyrroline-5-carboxylate reductase (EC 1.5.1.2). Genes: Csa_4G354630 (A0A0A0KYH5)
  L-proline + NAD(+) = (S)-1-pyrroline-5-carboxylate + NADH + 2 H(+) [RHEA:14105]
  L-proline + NADP(+) = (S)-1-pyrroline-5-carboxylate + NADPH + 2 H(+) [RHEA:14109]
